Organism: Ostreococcus lucimarinus
Source: MapMan bin assignment (Mercator4 X4, Ensembl Plants 39)

Genes assigned to this bin (1):
- OSTLU_41354 (P-ATPase family transporter: proton)

MapMan bin: Solute transport > primary active transport > P-type ATPase superfamily > P3 family > AHA P3A-type proton-translocating ATPase
Identifier: 24.1.2.3.1
Parent bin: Solute transport > primary active transport > P-type ATPase superfamily > P3 family
